A KEGG organism pathway
Organism: Endosymbiont of unidentified scaly snail isolate Monju (Prokaryotes > Bacteria > other Gammaproteobacteria > unclassified Gammaproteobacteria)
Genes are placed on KEGG's reference pathway by orthology. The organism may not use every step.

[Reaction sequence 1]
(1) Acetyl-[acyl-carrier protein] + Malonyl-[acyl-carrier protein] => Acetoacetyl-[acp]. Acetyl-[acyl-carrier protein] + Malonyl-[acyl-carrier protein] <=> Acetoacetyl-[acp] + CO2 + Acyl-carrier protein (R04355, EC 2.3.1.179). Catalysed by 3-oxoacyl-[acyl-carrier-protein] synthase II: fabF (EBS_1197).
(2) Acetoacetyl-[acp] <=> (3R)-3-Hydroxybutanoyl-[acyl-carrier protein]. (3R)-3-Hydroxybutanoyl-[acyl-carrier protein] + NADP+ <=> Acetoacetyl-[acp] + NADPH + H+ (R04533, EC 1.1.1.100). Catalysed by 3-oxoacyl-[acyl-carrier protein] reductase: EBS_1199.
(3) (3R)-3-Hydroxybutanoyl-[acyl-carrier protein] <=> But-2-enoyl-[acyl-carrier protein]. (3R)-3-Hydroxybutanoyl-[acyl-carrier protein] <=> But-2-enoyl-[acyl-carrier protein] + H2O (R04428, EC 4.2.1.59). Catalysed by 3-hydroxyacyl-[acyl-carrier protein] dehydratase / trans-2-decenoyl-[acyl-carrier protein] isomerase: fabA (EBS_0756); 3-hydroxyacyl-[acyl-carrier-protein] dehydratase: fabZ (EBS_0726).
(4) But-2-enoyl-[acyl-carrier protein] <=> Butyryl-[acp]. Butyryl-[acp] + NAD+ <=> But-2-enoyl-[acyl-carrier protein] + NADH + H+ (R04429, EC 1.3.1.9). Catalysed by enoyl-[acyl-carrier protein] reductase I: fabI (EBS_1357). Alternatively: Butyryl-[acp] + NADP+ <=> But-2-enoyl-[acyl-carrier protein] + NADPH + H+ (R04430, EC 1.3.1.10). Catalysed by enoyl-[acyl-carrier protein] reductase I: fabI.
(5) Butyryl-[acp] + Malonyl-[acyl-carrier protein] => 3-Oxohexanoyl-[acp]. Butyryl-[acp] + Malonyl-[acyl-carrier protein] <=> 3-Oxohexanoyl-[acp] + CO2 + Acyl-carrier protein (R04952, EC 2.3.1.179). Catalysed by 3-oxoacyl-[acyl-carrier-protein] synthase II: fabF.
(6) 3-Oxohexanoyl-[acp] <=> (3R)-3-Hydroxyhexanoyl-[acyl-carrier protein]. (3R)-3-Hydroxyhexanoyl-[acyl-carrier protein] + NADP+ <=> 3-Oxohexanoyl-[acp] + NADPH + H+ (R04953, EC 1.1.1.100). Catalysed by 3-oxoacyl-[acyl-carrier protein] reductase: EBS_1199.
(7) (3R)-3-Hydroxyhexanoyl-[acyl-carrier protein] <=> trans-Hex-2-enoyl-[acp]. (3R)-3-Hydroxyhexanoyl-[acyl-carrier protein] <=> trans-Hex-2-enoyl-[acp] + H2O (R04954, EC 4.2.1.59). Catalysed by 3-hydroxyacyl-[acyl-carrier protein] dehydratase / trans-2-decenoyl-[acyl-carrier protein] isomerase: fabA; 3-hydroxyacyl-[acyl-carrier-protein] dehydratase: fabZ.
(8) trans-Hex-2-enoyl-[acp] <=> Hexanoyl-[acp]. Hexanoyl-[acp] + NAD+ <=> trans-Hex-2-enoyl-[acp] + NADH + H+ (R04955, EC 1.3.1.9). Catalysed by enoyl-[acyl-carrier protein] reductase I: fabI. Alternatively: Hexanoyl-[acp] + NADP+ <=> trans-Hex-2-enoyl-[acp] + NADPH + H+ (R04956, EC 1.3.1.10). Catalysed by enoyl-[acyl-carrier protein] reductase I: fabI.
(9) Hexanoyl-[acp] + Malonyl-[acyl-carrier protein] => 3-Oxooctanoyl-[acp]. Hexanoyl-[acp] + Malonyl-[acyl-carrier protein] <=> 3-Oxooctanoyl-[acp] + CO2 + Acyl-carrier protein (R04957, EC 2.3.1.179). Catalysed by 3-oxoacyl-[acyl-carrier-protein] synthase II: fabF.
(10) 3-Oxooctanoyl-[acp] <=> (3R)-3-Hydroxyoctanoyl-[acyl-carrier protein]. (3R)-3-Hydroxyoctanoyl-[acyl-carrier protein] + NADP+ <=> 3-Oxooctanoyl-[acp] + NADPH + H+ (R04536, EC 1.1.1.100). Catalysed by 3-oxoacyl-[acyl-carrier protein] reductase: EBS_1199.
(11) (3R)-3-Hydroxyoctanoyl-[acyl-carrier protein] <=> trans-Oct-2-enoyl-[acp]. (3R)-3-Hydroxyoctanoyl-[acyl-carrier protein] <=> trans-Oct-2-enoyl-[acp] + H2O (R04537, EC 4.2.1.59). Catalysed by 3-hydroxyacyl-[acyl-carrier protein] dehydratase / trans-2-decenoyl-[acyl-carrier protein] isomerase: fabA; 3-hydroxyacyl-[acyl-carrier-protein] dehydratase: fabZ.
(12) trans-Oct-2-enoyl-[acp] <=> Octanoyl-[acp]. Octanoyl-[acp] + NAD+ <=> trans-Oct-2-enoyl-[acp] + NADH + H+ (R04958, EC 1.3.1.9). Catalysed by enoyl-[acyl-carrier protein] reductase I: fabI. Alternatively: Octanoyl-[acp] + NADP+ <=> trans-Oct-2-enoyl-[acp] + NADPH + H+ (R04959, EC 1.3.1.10). Catalysed by enoyl-[acyl-carrier protein] reductase I: fabI.
(13) Octanoyl-[acp] + Malonyl-[acyl-carrier protein] => 3-Oxodecanoyl-[acp]. Octanoyl-[acp] + Malonyl-[acyl-carrier protein] <=> 3-Oxodecanoyl-[acp] + CO2 + Acyl-carrier protein (R04960, EC 2.3.1.179). Catalysed by 3-oxoacyl-[acyl-carrier-protein] synthase II: fabF.
(14) 3-Oxodecanoyl-[acp] <=> (3R)-3-Hydroxydecanoyl-[acyl-carrier protein]. (3R)-3-Hydroxydecanoyl-[acyl-carrier protein] + NADP+ <=> 3-Oxodecanoyl-[acp] + NADPH (R04534, EC 1.1.1.100). Catalysed by 3-oxoacyl-[acyl-carrier protein] reductase: EBS_1199.
(15) (3R)-3-Hydroxydecanoyl-[acyl-carrier protein] <=> trans-Dec-2-enoyl-[acp]. (3R)-3-Hydroxydecanoyl-[acyl-carrier protein] <=> trans-Dec-2-enoyl-[acp] + H2O (R04535, EC 4.2.1.59). Catalysed by 3-hydroxyacyl-[acyl-carrier protein] dehydratase / trans-2-decenoyl-[acyl-carrier protein] isomerase: fabA; 3-hydroxyacyl-[acyl-carrier-protein] dehydratase: fabZ.
(16) trans-Dec-2-enoyl-[acp] <=> Decanoyl-[acp]. Decanoyl-[acp] + NAD+ <=> trans-Dec-2-enoyl-[acp] + NADH + H+ (R04961, EC 1.3.1.9). Catalysed by enoyl-[acyl-carrier protein] reductase I: fabI. Alternatively: Decanoyl-[acp] + NADP+ <=> trans-Dec-2-enoyl-[acp] + NADPH + H+ (R04962, EC 1.3.1.10). Catalysed by enoyl-[acyl-carrier protein] reductase I: fabI.
(17) Decanoyl-[acp] + Malonyl-[acyl-carrier protein] => 3-Oxododecanoyl-[acp]. Decanoyl-[acp] + Malonyl-[acyl-carrier protein] <=> 3-Oxododecanoyl-[acp] + CO2 + Acyl-carrier protein (R04963, EC 2.3.1.179). Catalysed by 3-oxoacyl-[acyl-carrier-protein] synthase II: fabF.
(18) 3-Oxododecanoyl-[acp] <=> (3R)-3-Hydroxydodecanoyl-[acyl-carrier protein]. (3R)-3-Hydroxydodecanoyl-[acyl-carrier protein] + NADP+ <=> 3-Oxododecanoyl-[acp] + NADPH + H+ (R04964, EC 1.1.1.100). Catalysed by 3-oxoacyl-[acyl-carrier protein] reductase: EBS_1199.
(19) (3R)-3-Hydroxydodecanoyl-[acyl-carrier protein] <=> trans-Dodec-2-enoyl-[acp]. (3R)-3-Hydroxydodecanoyl-[acyl-carrier protein] <=> trans-Dodec-2-enoyl-[acp] + H2O (R04965, EC 4.2.1.59). Catalysed by 3-hydroxyacyl-[acyl-carrier protein] dehydratase / trans-2-decenoyl-[acyl-carrier protein] isomerase: fabA; 3-hydroxyacyl-[acyl-carrier-protein] dehydratase: fabZ.
(20) trans-Dodec-2-enoyl-[acp] <=> Dodecanoyl-[acyl-carrier protein]. Dodecanoyl-[acyl-carrier protein] + NAD+ <=> trans-Dodec-2-enoyl-[acp] + NADH + H+ (R04724, EC 1.3.1.9). Catalysed by enoyl-[acyl-carrier protein] reductase I: fabI. Alternatively: Dodecanoyl-[acyl-carrier protein] + NADP+ <=> trans-Dodec-2-enoyl-[acp] + NADPH + H+ (R04725, EC 1.3.1.10). Catalysed by enoyl-[acyl-carrier protein] reductase I: fabI.
(21) Dodecanoyl-[acyl-carrier protein] + Malonyl-[acyl-carrier protein] => 3-Oxotetradecanoyl-[acp]. Dodecanoyl-[acyl-carrier protein] + Malonyl-[acyl-carrier protein] <=> 3-Oxotetradecanoyl-[acp] + CO2 + Acyl-carrier protein (R04726, EC 2.3.1.179). Catalysed by 3-oxoacyl-[acyl-carrier-protein] synthase II: fabF.
(22) 3-Oxotetradecanoyl-[acp] <=> (3R)-3-Hydroxytetradecanoyl-[acyl-carrier protein]. (3R)-3-Hydroxytetradecanoyl-[acyl-carrier protein] + NADP+ <=> 3-Oxotetradecanoyl-[acp] + NADPH + H+ (R04566, EC 1.1.1.100). Catalysed by 3-oxoacyl-[acyl-carrier protein] reductase: EBS_1199.
(23) (3R)-3-Hydroxytetradecanoyl-[acyl-carrier protein] <=> trans-Tetradec-2-enoyl-[acp]. (3R)-3-Hydroxytetradecanoyl-[acyl-carrier protein] <=> trans-Tetradec-2-enoyl-[acp] + H2O (R04568, EC 4.2.1.59). Catalysed by 3-hydroxyacyl-[acyl-carrier protein] dehydratase / trans-2-decenoyl-[acyl-carrier protein] isomerase: fabA; 3-hydroxyacyl-[acyl-carrier-protein] dehydratase: fabZ.
(24) trans-Tetradec-2-enoyl-[acp] <=> Tetradecanoyl-[acp]. Tetradecanoyl-[acp] + NAD+ <=> trans-Tetradec-2-enoyl-[acp] + NADH + H+ (R04966, EC 1.3.1.9). Catalysed by enoyl-[acyl-carrier protein] reductase I: fabI. Alternatively: Tetradecanoyl-[acp] + NADP+ <=> trans-Tetradec-2-enoyl-[acp] + NADPH + H+ (R04967, EC 1.3.1.10). Catalysed by enoyl-[acyl-carrier protein] reductase I: fabI.
(25) Tetradecanoyl-[acp] + Malonyl-[acyl-carrier protein] => 3-Oxohexadecanoyl-[acp]. Tetradecanoyl-[acp] + Malonyl-[acyl-carrier protein] <=> 3-Oxohexadecanoyl-[acp] + CO2 + Acyl-carrier protein (R04968, EC 2.3.1.179). Catalysed by 3-oxoacyl-[acyl-carrier-protein] synthase II: fabF.
(26) 3-Oxohexadecanoyl-[acp] <=> (3R)-3-Hydroxypalmitoyl-[acyl-carrier protein]. (3R)-3-Hydroxypalmitoyl-[acyl-carrier protein] + NADP+ <=> 3-Oxohexadecanoyl-[acp] + NADPH + H+ (R04543, EC 1.1.1.100). Catalysed by 3-oxoacyl-[acyl-carrier protein] reductase: EBS_1199.
(27) (3R)-3-Hydroxypalmitoyl-[acyl-carrier protein] <=> trans-Hexadec-2-enoyl-[acp]. (3R)-3-Hydroxypalmitoyl-[acyl-carrier protein] <=> trans-Hexadec-2-enoyl-[acp] + H2O (R04544, EC 4.2.1.59). Catalysed by 3-hydroxyacyl-[acyl-carrier protein] dehydratase / trans-2-decenoyl-[acyl-carrier protein] isomerase: fabA; 3-hydroxyacyl-[acyl-carrier-protein] dehydratase: fabZ.
(28) trans-Hexadec-2-enoyl-[acp] <=> Hexadecanoyl-[acp]. Hexadecanoyl-[acp] + NAD+ <=> trans-Hexadec-2-enoyl-[acp] + NADH + H+ (R04969, EC 1.3.1.9). Catalysed by enoyl-[acyl-carrier protein] reductase I: fabI. Alternatively: Hexadecanoyl-[acp] + NADP+ <=> trans-Hexadec-2-enoyl-[acp] + NADPH + H+ (R04970, EC 1.3.1.10). Catalysed by enoyl-[acyl-carrier protein] reductase I: fabI.

[Reaction sequence 2 (genes listed for only part of it)]
(1) Acetyl-CoA <=> Malonyl-CoA. ATP + Acetyl-CoA + HCO3- <=> ADP + Orthophosphate + Malonyl-CoA (R00742, EC 6.4.1.2). Catalysed by acetyl-CoA carboxylase, biotin carboxylase subunit: accC (EBS_1967); acetyl-CoA carboxylase carboxyl transferase subunit alpha: accA (EBS_1445); acetyl-CoA carboxylase carboxyl transferase subunit beta: accD (EBS_1222); acetyl-CoA carboxylase biotin carboxyl carrier protein: accB (EBS_1966).
(2) Malonyl-CoA => Malonyl-[acyl-carrier protein]. Malonyl-CoA + Acyl-carrier protein <=> CoA + Malonyl-[acyl-carrier protein] (R01626, EC 2.3.1.39). Catalysed by [acyl-carrier-protein] S-malonyltransferase: fabD (EBS_1200).
(3) From the substrate of step 1: Acetyl-CoA => Acetyl-[acyl-carrier protein]. Reaction R01624. No gene is listed for this step.
(4) Acetyl-[acyl-carrier protein] + Malonyl-[acyl-carrier protein] => Acetoacetyl-[acp]. Reaction R04355 (fabF), as in step 1 of reaction sequence 1.
- Alternative to steps 3-4: Acetyl-CoA + Malonyl-[acyl-carrier protein] => Acetoacetyl-[acp]. Acetyl-CoA + Malonyl-[acyl-carrier protein] <=> Acetoacetyl-[acp] + CoA + CO2 (R10707, EC 2.3.1.180). Catalysed by 3-oxoacyl-[acyl-carrier-protein] synthase III: fabH (EBS_1201).

[Further reactions]
- Hexadecanoic acid => Palmitoyl-CoA. ATP + Hexadecanoic acid + CoA <=> AMP + Palmitoyl-CoA + Diphosphate (R01280, EC 6.2.1.3). Catalysed by long-chain-fatty-acid---CoA ligase: EBS_1040, EBS_1157, EBS_1975, EBS_2174.
- Acyl-[acyl-carrier protein] + Malonyl-[acyl-carrier protein] => 3-Oxoacyl-[acyl-carrier protein]. Acyl-[acyl-carrier protein] + Malonyl-[acyl-carrier protein] <=> 3-Oxoacyl-[acyl-carrier protein] + CO2 + Acyl-carrier protein (R02768, EC 2.3.1.179). Catalysed by 3-oxoacyl-[acyl-carrier-protein] synthase II: fabF.
- 3-Oxoacyl-[acyl-carrier protein] <=> (3R)-3-Hydroxyacyl-[acyl-carrier protein]. (3R)-3-Hydroxyacyl-[acyl-carrier protein] + NADP+ <=> 3-Oxoacyl-[acyl-carrier protein] + NADPH + H+ (R02767, EC 1.1.1.100). Catalysed by 3-oxoacyl-[acyl-carrier protein] reductase: EBS_1199.
- (3R)-3-Hydroxyacyl-[acyl-carrier protein] <=> trans-2,3-Dehydroacyl-[acyl-carrier protein]. (3R)-3-Hydroxyacyl-[acyl-carrier protein] <=> trans-2,3-Dehydroacyl-[acyl-carrier protein] + H2O (R10208, EC 4.2.1.59). Catalysed by 3-hydroxyacyl-[acyl-carrier protein] dehydratase / trans-2-decenoyl-[acyl-carrier protein] isomerase: fabA; 3-hydroxyacyl-[acyl-carrier-protein] dehydratase: fabZ.
- trans-2,3-Dehydroacyl-[acyl-carrier protein] <=> Acyl-[acyl-carrier protein]. Acyl-[acyl-carrier protein] + NAD+ <=> trans-2,3-Dehydroacyl-[acyl-carrier protein] + NADH + H+ (R01403, EC 1.3.1.9). Catalysed by enoyl-[acyl-carrier protein] reductase I: fabI.
- trans-2,3-Dehydroacyl-[acyl-carrier protein] <=> Acyl-[acyl-carrier protein]. Acyl-[acyl-carrier protein] + NADP+ <=> trans-2,3-Dehydroacyl-[acyl-carrier protein] + NADPH + H+ (R01404, EC 1.3.1.10). Catalysed by enoyl-[acyl-carrier protein] reductase I: fabI.
- Hexadecanoyl-[acp] + Malonyl-[acyl-carrier protein] => 3-Oxostearoyl-[acp]. Hexadecanoyl-[acp] + Malonyl-[acyl-carrier protein] <=> 3-Oxostearoyl-[acp] + Acyl-carrier protein + CO2 (R07762, EC 2.3.1.179). Catalysed by 3-oxoacyl-[acyl-carrier-protein] synthase II: fabF.
- 3-Oxostearoyl-[acp] <=> (3R)-3-Hydroxyoctadecanoyl-[acyl-carrier protein]. 3-Oxostearoyl-[acp] + NADPH + H+ <=> (3R)-3-Hydroxyoctadecanoyl-[acyl-carrier protein] + NADP+ (R07763, EC 1.1.1.100). Catalysed by 3-oxoacyl-[acyl-carrier protein] reductase: EBS_1199.
- (3R)-3-Hydroxyoctadecanoyl-[acyl-carrier protein] <=> (2E)-Octadecenoyl-[acp]. (3R)-3-Hydroxyoctadecanoyl-[acyl-carrier protein] <=> (2E)-Octadecenoyl-[acp] + H2O (R07764, EC 2.3.1.-, 4.2.1.-). Catalysed by 3-hydroxyacyl-[acyl-carrier-protein] dehydratase: fabZ.
- (2E)-Octadecenoyl-[acp] <=> Octadecanoyl-[acyl-carrier protein]. (2E)-Octadecenoyl-[acp] + NADH + H+ <=> Octadecanoyl-[acyl-carrier protein] + NAD+ (R07765, EC 1.3.1.9). Catalysed by enoyl-[acyl-carrier protein] reductase I: fabI.
- trans-Dec-2-enoyl-[acp] <=> cis-Dec-3-enoyl-[acp] (R07639, EC 5.3.3.14). Catalysed by 3-hydroxyacyl-[acyl-carrier protein] dehydratase / trans-2-decenoyl-[acyl-carrier protein] isomerase: fabA.
- Long-chain fatty acid => Long-chain acyl-CoA. ATP + Long-chain fatty acid + CoA <=> AMP + Diphosphate + Long-chain acyl-CoA (R00390, EC 6.2.1.3). Catalysed by long-chain-fatty-acid---CoA ligase: EBS_1040, EBS_1157, EBS_1975, EBS_2174.

[Other genes on the map]
- EBS_1138: conserved hypothetical protein [K02078]
- acpP (EBS_1198): acyl carrier protein [K02078]

[Compounds on the reference map, across all species]
Acetyl-CoA; Malonyl-CoA; Palmitoyl-CoA; Acyl-[acyl-carrier protein]; Acyl-carrier protein; Hexadecanoic acid; Malonate; Long-chain fatty acid; 3-Oxoacyl-[acyl-carrier protein]; trans-2,3-Dehydroacyl-[acyl-carrier protein]; (9Z)-Octadecenoic acid; Oleoyl-[acyl-carrier protein]; Malonyl-[acyl-carrier protein]; (3R)-3-Hydroxyacyl-[acyl-carrier protein]; Octadecanoic acid; Decanoic acid; Dodecanoic acid; Long-chain acyl-CoA; Acetyl-[acyl-carrier protein]; Octadecanoyl-[acyl-carrier protein]; cis-Dec-3-enoyl-[acp]; But-2-enoyl-[acyl-carrier protein]; (3R)-3-Hydroxybutanoyl-[acyl-carrier protein]; (3R)-3-Hydroxydecanoyl-[acyl-carrier protein]; (3R)-3-Hydroxyoctanoyl-[acyl-carrier protein]; (3R)-3-Hydroxypalmitoyl-[acyl-carrier protein]; (3R)-3-Hydroxytetradecanoyl-[acyl-carrier protein]; Dodecanoyl-[acyl-carrier protein]; Acetoacetyl-[acp]; Butyryl-[acp]; 3-Oxohexanoyl-[acp]; (3R)-3-Hydroxyhexanoyl-[acyl-carrier protein]; trans-Hex-2-enoyl-[acp]; Hexanoyl-[acp]; 3-Oxooctanoyl-[acp]; trans-Oct-2-enoyl-[acp]; Octanoyl-[acp]; 3-Oxodecanoyl-[acp]; trans-Dec-2-enoyl-[acp]; Decanoyl-[acp]; 3-Oxododecanoyl-[acp]; (3R)-3-Hydroxydodecanoyl-[acyl-carrier protein]; trans-Dodec-2-enoyl-[acp]; 3-Oxotetradecanoyl-[acp]; trans-Tetradec-2-enoyl-[acp]; Tetradecanoyl-[acp]; 3-Oxohexadecanoyl-[acp]; trans-Hexadec-2-enoyl-[acp]; Hexadecanoyl-[acp]; Octanoic acid; Tetradecanoic acid; (9Z)-Hexadecenoic acid; 3-Oxostearoyl-[acp]; (3R)-3-Hydroxyoctadecanoyl-[acyl-carrier protein]; (2E)-Octadecenoyl-[acp]; Hexadecenoyl-[acyl-carrier protein]; Long-chain acyl-[acyl-carrier protein]; n-7 Unsaturated acyl-[acyl-carrier protein]

The pathway described above: Fatty acid biosynthesis - Endosymbiont of unidentified scaly snail isolate Monju
KEGG pathway enm00061
Class: Metabolism > Lipid metabolism

[Modules complete in this genome]
- beta-Oxidation, acyl-CoA synthesis (M00086)
- Fatty acid biosynthesis, initiation (M00082)
- Fatty acid biosynthesis, elongation (M00083)

[Related pathways]
- Citrate cycle (TCA cycle); Fatty acid degradation; beta-Alanine metabolism; Glycerolipid metabolism; Glycerophospholipid metabolism; Pyruvate metabolism; Lipoic acid metabolism
